Tyrosine metabolism - Conger conger (European conger)
KEGG pathway ccog00350
Organism: Conger conger (European conger) (Eukaryotes > Animals > Fishes > other Teleostei)
Genes are placed on KEGG's reference pathway by orthology. The organism may not use every step.
Class: Metabolism > Amino acid metabolism

[Catecholamine biosynthesis, tyrosine => dopamine => noradrenaline => adrenaline (module M00042, complete in this genome)]
1) L-Tyrosine => 3,4-Dihydroxy-L-phenylalanine. L-Tyrosine + Oxygen <=> 3,4-Dihydroxy-L-phenylalanine + H2O (R00731, EC 1.14.18.1). Catalysed by tyrosinase: tyr (133107265), 133133980. Alternatively: Tetrahydrobiopterin + L-Tyrosine + Oxygen <=> 3,4-Dihydroxy-L-phenylalanine + Dihydrobiopterin + H2O (R01815, EC 1.14.16.2). Catalysed by tyrosine 3-monooxygenase: 133111179, th (133130400), th2 (133134716).
2) 3,4-Dihydroxy-L-phenylalanine => Dopamine. 3,4-Dihydroxy-L-phenylalanine <=> Dopamine + CO2 (R02080, EC 4.1.1.28). Catalysed by aromatic-L-amino-acid/L-tryptophan decarboxylase: ddc (133134110).
3) Dopamine => L-Noradrenaline. Dopamine + 2 Ascorbate + Oxygen <=> L-Noradrenaline + 2 Monodehydroascorbate + H2O (R02535, EC 1.14.17.1). Catalysed by dopamine beta-monooxygenase: dbh (133105484).
4) L-Noradrenaline => L-Adrenaline. S-Adenosyl-L-methionine + L-Noradrenaline <=> S-Adenosyl-L-homocysteine + L-Adrenaline (R02533, EC 2.1.1.28). Catalysed by phenylethanolamine N-methyltransferase: 133111336.

[Thyroid hormone biosynthesis, tyrosine => triiodothyronine/thyroxine (module M00043, complete in this genome)]
1) L-Tyrosine => 3-Iodo-L-tyrosine. Hydroiodic acid + 3-Iodo-L-tyrosine <=> Iodine + L-Tyrosine (R03539, EC 1.11.1.8). Catalysed by thyroid peroxidase: epx (133111088), tpo (133122436).
2) 3-Iodo-L-tyrosine => 3,5-Diiodo-L-tyrosine. Hydroiodic acid + 3,5-Diiodo-L-tyrosine <=> 3-Iodo-L-tyrosine + Iodine (R03973, EC 1.11.1.8). Catalysed by thyroid peroxidase: epx, tpo.
3) 3,5-Diiodo-L-tyrosine => Triiodothyronine. 3-Iodo-L-tyrosine + 3,5-Diiodo-L-tyrosine + Hydrogen peroxide <=> Triiodothyronine + Dehydroalanine + 2 H2O (R03953, EC 1.11.1.8). Catalysed by thyroid peroxidase: epx, tpo.
4) From the product of step 2: 3,5-Diiodo-L-tyrosine => Thyroxine. 2 3,5-Diiodo-L-tyrosine + Hydrogen peroxide <=> Thyroxine + Dehydroalanine + 2 H2O (R03208, EC 1.11.1.8). Catalysed by thyroid peroxidase: epx, tpo.

[Tyrosine degradation, tyrosine => homogentisate (module M00044, partly present)]
1) L-Tyrosine => 3-(4-Hydroxyphenyl)pyruvate. L-Tyrosine + 2-Oxoglutarate <=> 3-(4-Hydroxyphenyl)pyruvate + L-Glutamate (R00734, EC 2.6.1.1, 2.6.1.5). Catalysed by tyrosine aminotransferase: tat (133131009); aspartate aminotransferase, cytoplasmic: 133115379, 133118603, 133140002; aspartate aminotransferase, mitochondrial: 133130368. Alternatively: L-Tyrosine + H2O + Oxygen <=> 3-(4-Hydroxyphenyl)pyruvate + Ammonia + Hydrogen peroxide (R00729, EC 1.4.3.2). Catalysed by L-amino-acid oxidase: il4i1 (133107619).
2) 3-(4-Hydroxyphenyl)pyruvate => Homogentisate. Reaction R02521. No gene is listed for this step.
3) Homogentisate => 4-Maleylacetoacetate. Homogentisate + Oxygen <=> 4-Maleylacetoacetate (R02519, EC 1.13.11.5). Catalysed by homogentisate 1,2-dioxygenase: hgd (133127474).
4) 4-Maleylacetoacetate <=> 4-Fumarylacetoacetate (R03181, EC 5.2.1.2). Catalysed by maleylacetoacetate isomerase: gstz1 (133122248).
5) 4-Fumarylacetoacetate => Acetoacetate + Fumarate. Acetoacetate + Fumarate <=> 4-Fumarylacetoacetate + H2O (R01364, EC 3.7.1.2). Catalysed by fumarylacetoacetase: fah (133130938).

[Further reactions]
3,4-Dihydroxyphenylacetaldehyde => 3,4-Dihydroxyphenylacetate. 3,4-Dihydroxyphenylacetaldehyde + NAD+ + H2O <=> 3,4-Dihydroxyphenylacetate + NADH + H+ (R03300, EC 1.2.1.5). Catalysed by aldehyde dehydrogenase (NAD(P)+): aldh3b1 (133115270), aldh3b4 (133140806).
3,4-Dihydroxyphenylacetate => Homovanillate. S-Adenosyl-L-methionine + 3,4-Dihydroxyphenylacetate <=> S-Adenosyl-L-homocysteine + Homovanillate (R03304, EC 2.1.1.6). Catalysed by catechol O-methyltransferase: tomt (133107476), 133124800, comta (133138711).
3,4-Dihydroxyphenylacetaldehyde => 3,4-Dihydroxyphenylacetate. 3,4-Dihydroxyphenylacetaldehyde + NADP+ + H2O <=> 3,4-Dihydroxyphenylacetate + NADPH + H+ (R03302, EC 1.2.1.5). Catalysed by aldehyde dehydrogenase (NAD(P)+): aldh3b1, aldh3b4.
L-Dopachrome <=> 5,6-Dihydroxyindole-2-carboxylate (R03673, EC 5.3.3.12). Catalysed by dopachrome tautomerase: dct (133116483).
5,6-Dihydroxyindole-2-carboxylate => 5,6-Indolequinone-2-carboxylic acid. 2 5,6-Dihydroxyindole-2-carboxylate + Oxygen <=> 2 5,6-Indolequinone-2-carboxylic acid + 2 H2O (R08965, EC 1.14.18.-). Catalysed by tyrosinase-related protein 1: tyrp1b (133130625), 133135356.
5,6-Dihydroxyindole => Indole-5,6-quinone. 2 5,6-Dihydroxyindole + Oxygen <=> 2 Indole-5,6-quinone + 2 H2O (R04884, EC 1.14.18.1). Catalysed by tyrosinase: tyr, 133133980.
L-Tyrosine => Tyramine. L-Tyrosine <=> Tyramine + CO2 (R00736, EC 4.1.1.28). Catalysed by aromatic-L-amino-acid/L-tryptophan decarboxylase: ddc.
Tyramine => 4-Hydroxyphenylacetaldehyde. Tyramine + H2O + Oxygen <=> 4-Hydroxyphenylacetaldehyde + Ammonia + Hydrogen peroxide (R02382, EC 1.4.3.21, 1.4.3.4). Catalysed by monoamine oxidase: maoa (133116188), 133123851, 133124441, si:ch211-127i16.2 (133141500); primary-amine oxidase: aoc2 (133115159).
4-Hydroxyphenylacetaldehyde <=> 4-Hydroxyphenylacetate. 4-Hydroxyphenylacetaldehyde + NAD+ + H2O <=> 4-Hydroxyphenylacetate + NADH + H+ (R02695, EC 1.2.1.5). Catalysed by aldehyde dehydrogenase (NAD(P)+): aldh3b1, aldh3b4.
3-Fumarylpyruvate => Pyruvate + Fumarate. 3-Fumarylpyruvate + H2O <=> Fumarate + Pyruvate (R01085, EC 3.7.1.5). Catalysed by acylpyruvate hydrolase: fahd1 (133114673).
Gentisate aldehyde => 2,5-Dihydroxybenzoate. 2,5-Dihydroxybenzoate + Hydrogen peroxide <=> Gentisate aldehyde + Oxygen + H2O (R02657, EC 1.2.3.1). Catalysed by aldehyde oxidase: aox6 (133123991), aox5 (133124210).
4-Hydroxyphenylacetaldehyde <=> 4-Hydroxyphenylacetate. 4-Hydroxyphenylacetaldehyde + NADP+ + H2O <=> 4-Hydroxyphenylacetate + NADPH + H+ (R02697, EC 1.2.1.5). Catalysed by aldehyde dehydrogenase (NAD(P)+): aldh3b1, aldh3b4.
L-Tyrosine => Dopaquinone. 3,4-Dihydroxy-L-phenylalanine + L-Tyrosine + Oxygen <=> Dopaquinone + 3,4-Dihydroxy-L-phenylalanine + H2O (R02078, EC 1.14.18.1). Catalysed by tyrosinase: tyr, 133133980.
3-(4-Hydroxyphenyl)pyruvate <=> 2-Hydroxy-3-(4-hydroxyphenyl)propenoate (R03342, EC 5.3.2.1). Catalysed by phenylpyruvate tautomerase: mif (133135375).
Dopamine => 3,4-Dihydroxyphenylacetaldehyde. Dopamine + H2O + Oxygen <=> 3,4-Dihydroxyphenylacetaldehyde + Ammonia + Hydrogen peroxide (R04300, EC 1.4.3.21, 1.4.3.4). Catalysed by monoamine oxidase: maoa, 133123851, 133124441, si:ch211-127i16.2; primary-amine oxidase: aoc2.
Dopamine => 3-Methoxytyramine. S-Adenosyl-L-methionine + Dopamine <=> S-Adenosyl-L-homocysteine + 3-Methoxytyramine (R04301, EC 2.1.1.6). Catalysed by catechol O-methyltransferase: tomt, 133124800, comta.
3-Methoxytyramine => 3-Methoxy-4-hydroxyphenylacetaldehyde. 3-Methoxytyramine + H2O + Oxygen <=> 3-Methoxy-4-hydroxyphenylacetaldehyde + Hydrogen peroxide + Ammonia (R04890, EC 1.4.3.4). Catalysed by monoamine oxidase: maoa, 133123851, 133124441, si:ch211-127i16.2.
3-Methoxy-4-hydroxyphenylacetaldehyde => Homovanillate. 3-Methoxy-4-hydroxyphenylacetaldehyde + NAD+ + H2O <=> Homovanillate + NADH + H+ (R04888, EC 1.2.1.5). Catalysed by aldehyde dehydrogenase (NAD(P)+): aldh3b1, aldh3b4.
3-Methoxy-4-hydroxyphenylacetaldehyde => Homovanillate. 3-Methoxy-4-hydroxyphenylacetaldehyde + NADP+ + H2O <=> Homovanillate + NADPH + H+ (R04889, EC 1.2.1.5). Catalysed by aldehyde dehydrogenase (NAD(P)+): aldh3b1, aldh3b4.
L-Noradrenaline => 3,4-Dihydroxymandelaldehyde. L-Noradrenaline + H2O + Oxygen <=> 3,4-Dihydroxymandelaldehyde + Ammonia + Hydrogen peroxide (R02532, EC 1.4.3.4). Catalysed by monoamine oxidase: maoa, 133123851, 133124441, si:ch211-127i16.2.
3,4-Dihydroxymandelaldehyde <=> 3,4-Dihydroxymandelate. 3,4-Dihydroxymandelaldehyde + NAD+ + H2O <=> 3,4-Dihydroxymandelate + NADH + H+ (R04882, EC 1.2.1.5). Catalysed by aldehyde dehydrogenase (NAD(P)+): aldh3b1, aldh3b4.
3,4-Dihydroxymandelate <=> 3-Methoxy-4-hydroxymandelate. S-Adenosyl-L-methionine + 3,4-Dihydroxymandelate <=> S-Adenosyl-L-homocysteine + 3-Methoxy-4-hydroxymandelate (R04887, EC 2.1.1.6). Catalysed by catechol O-methyltransferase: tomt, 133124800, comta.
3,4-Dihydroxymandelaldehyde <=> 3,4-Dihydroxymandelate. 3,4-Dihydroxymandelaldehyde + NADP+ + H2O <=> 3,4-Dihydroxymandelate + NADPH + H+ (R04883, EC 1.2.1.5). Catalysed by aldehyde dehydrogenase (NAD(P)+): aldh3b1, aldh3b4.
L-Noradrenaline => L-Normetanephrine. S-Adenosyl-L-methionine + L-Noradrenaline <=> S-Adenosyl-L-homocysteine + L-Normetanephrine (R02534, EC 2.1.1.6). Catalysed by catechol O-methyltransferase: tomt, 133124800, comta.
L-Normetanephrine => 3-Methoxy-4-hydroxyphenylglycolaldehyde. L-Normetanephrine + H2O + Oxygen <=> 3-Methoxy-4-hydroxyphenylglycolaldehyde + Ammonia + Hydrogen peroxide (R04893, EC 1.4.3.4). Catalysed by monoamine oxidase: maoa, 133123851, 133124441, si:ch211-127i16.2.
3-Methoxy-4-hydroxyphenylglycolaldehyde => 3-Methoxy-4-hydroxymandelate. 3-Methoxy-4-hydroxyphenylglycolaldehyde + NAD+ + H2O <=> 3-Methoxy-4-hydroxymandelate + NADH + H+ (R04891, EC 1.2.1.5). Catalysed by aldehyde dehydrogenase (NAD(P)+): aldh3b1, aldh3b4.
3-Methoxy-4-hydroxyphenylglycolaldehyde => 3-Methoxy-4-hydroxymandelate. 3-Methoxy-4-hydroxyphenylglycolaldehyde + NADP+ + H2O <=> 3-Methoxy-4-hydroxymandelate + NADPH + H+ (R04892, EC 1.2.1.5). Catalysed by aldehyde dehydrogenase (NAD(P)+): aldh3b1, aldh3b4.
L-Adrenaline => 3,4-Dihydroxymandelaldehyde. L-Adrenaline + H2O + Oxygen <=> 3,4-Dihydroxymandelaldehyde + Methylamine + Hydrogen peroxide (R02919, EC 1.4.3.4). Catalysed by monoamine oxidase: maoa, 133123851, 133124441, si:ch211-127i16.2.
L-Adrenaline => L-Metanephrine. S-Adenosyl-L-methionine + L-Adrenaline <=> S-Adenosyl-L-homocysteine + L-Metanephrine (R02920, EC 2.1.1.6). Catalysed by catechol O-methyltransferase: tomt, 133124800, comta.
L-Metanephrine => 3-Methoxy-4-hydroxyphenylglycolaldehyde. L-Metanephrine + H2O + Oxygen <=> 3-Methoxy-4-hydroxyphenylglycolaldehyde + Hydrogen peroxide + Methylamine (R04894, EC 1.4.3.4). Catalysed by monoamine oxidase: maoa, 133123851, 133124441, si:ch211-127i16.2.
3,4-Dihydroxyphenylethyleneglycol <=> 3,4-Dihydroxymandelaldehyde. 3,4-Dihydroxyphenylethyleneglycol + NAD+ <=> 3,4-Dihydroxymandelaldehyde + NADH + H+ (R04880, EC 1.1.1.1). Catalysed by S-(hydroxymethyl)glutathione dehydrogenase / alcohol dehydrogenase: 133130022, 133130023, 133130050, 133130312, 133130353, 133130377, 133130821, 133131280.
3,4-Dihydroxyphenylethyleneglycol => 3-Methoxy-4-hydroxyphenylethyleneglycol. S-Adenosyl-L-methionine + 3,4-Dihydroxyphenylethyleneglycol <=> S-Adenosyl-L-homocysteine + 3-Methoxy-4-hydroxyphenylethyleneglycol (R04881, EC 2.1.1.6). Catalysed by catechol O-methyltransferase: tomt, 133124800, comta.

[Modules complete in this genome]
Thyroid hormone biosynthesis, tyrosine => triiodothyronine/thyroxine (M00043)
Catecholamine biosynthesis, tyrosine => dopamine => noradrenaline => adrenaline (M00042)
